A KEGG organism pathway
Organism: Methanosalsum zhilinae (Prokaryotes > Archaea > Methanobacteriota > Methanosalsum)
Derived from the reference map by orthology, which does not show that the pathway is active here.

## Reaction sequence 1 (genes listed for only part of it)
Step 1: L-Aspartate => 4-Phospho-L-aspartate. ATP + L-Aspartate <=> ADP + 4-Phospho-L-aspartate (R00480, EC 2.7.2.4). Catalysed by aspartate kinase: Mzhil_1729.
Step 2: 4-Phospho-L-aspartate => L-Aspartate 4-semialdehyde. L-Aspartate 4-semialdehyde + Orthophosphate + NADP+ <=> 4-Phospho-L-aspartate + NADPH + H+ (R02291, EC 1.2.1.11). Catalysed by aspartate-semialdehyde dehydrogenase: Mzhil_1976.
Step 3: L-Aspartate 4-semialdehyde <=> L-Homoserine. L-Homoserine + NAD+ <=> L-Aspartate 4-semialdehyde + NADH + H+ (R01773, EC 1.1.1.3). Catalysed by homoserine dehydrogenase: Mzhil_0866. Alternatively: L-Homoserine + NADP+ <=> L-Aspartate 4-semialdehyde + NADPH + H+ (R01775, EC 1.1.1.3). Catalysed by homoserine dehydrogenase: Mzhil_0866.
Step 4: L-Homoserine => O-Phospho-L-homoserine. Reaction R01771. No gene is listed for this step.
Step 5: O-Phospho-L-homoserine => L-Threonine. O-Phospho-L-homoserine + H2O <=> L-Threonine + Orthophosphate (R01466, EC 4.2.3.1). Catalysed by threonine synthase: Mzhil_0843.

## Reaction sequence 2 (genes listed for only part of it)
Step 1: 3-Phospho-D-glycerate <=> 3-Phosphonooxypyruvate. 3-Phospho-D-glycerate + NAD+ <=> 3-Phosphonooxypyruvate + NADH + H+ (R01513, EC 1.1.1.95). Catalysed by D-3-phosphoglycerate dehydrogenase / 2-oxoglutarate reductase: Mzhil_1019.
Step 2: 3-Phosphonooxypyruvate <=> O-Phospho-L-serine. Reaction R04173. No gene is listed for this step.
Step 3: O-Phospho-L-serine => L-Serine. O-Phospho-L-serine + H2O <=> L-Serine + Orthophosphate (R00582, EC 3.1.3.3). Catalysed by phosphoserine phosphatase: Mzhil_0238.

## Further reactions
  Glycine <=> L-Serine. 5,10-Methylenetetrahydrofolate + Glycine + H2O <=> Tetrahydrofolate + L-Serine (R00945, EC 2.1.2.1). Catalysed by glycine hydroxymethyltransferase: Mzhil_0061.
  L-Serine => L-Tryptophan. L-Serine + Indoleglycerol phosphate <=> L-Tryptophan + D-Glyceraldehyde 3-phosphate + H2O (R02722, EC 4.2.1.20). Catalysed by tryptophan synthase alpha chain: Mzhil_0540; tryptophan synthase beta chain: Mzhil_0541; tryptophan synthase beta chain: Mzhil_1366.
  D-Glycerate => 2-Phospho-D-glycerate. D-Glycerate + ATP <=> 2-Phospho-D-glycerate + ADP (R08572, EC 2.7.1.165). Catalysed by glycerate 2-kinase: Mzhil_0008.
  2-Phospho-D-glycerate <=> 3-Phospho-D-glycerate (R01518, EC 5.4.2.12). Catalysed by 2,3-bisphosphoglycerate-independent phosphoglycerate mutase: Mzhil_1877, Mzhil_1148; 2,3-bisphosphoglycerate-independent phosphoglycerate mutase: Mzhil_1731.

## Compounds on the reference map, across all species
CO2; Ammonia; Pyruvate; Glycine; Glyoxylate; L-Aspartate; L-Serine; L-Tryptophan; L-Cysteine; Tetrahydrofolate; 2-Oxobutanoate; Choline; 5,10-Methylenetetrahydrofolate; Hydroxypyruvate; L-Threonine; 3-Phospho-D-glycerate; Sarcosine; D-Glycerate; L-Homoserine; Creatine; 5-Aminolevulinate; L-Aspartate 4-semialdehyde; Methylglyoxal; Betaine aldehyde; Guanidinoacetate; 2-Phospho-D-glycerate; Betaine; D-Serine; 1,3-Diaminopropane; O-Phospho-L-serine; N,N-Dimethylglycine; O-Phospho-L-homoserine; [Protein]-S8-aminomethyldihydrolipoyllysine; D-Lombricine; Aminoacetone; Lipoylprotein; L-Cystathionine; Phosphatidylserine; N-Phospho-D-lombricine; Dihydrolipoylprotein; 4-Phospho-L-aspartate; (R)-1-Aminopropan-2-ol; 3-Phosphonooxypyruvate; L-2,4-Diaminobutanoate; L-2-Amino-3-oxobutanoic acid; Hydroxyacetone; L-Allothreonine; Ectoine; N(gamma)-Acetyldiaminobutyrate; 5-Hydroxyectoine; N(alpha)-Acetyl-L-2,4-diaminobutyrate

This pathway is Glycine, serine and threonine metabolism - Methanosalsum zhilinae.
KEGG pathway mzh00260
Class: Metabolism > Amino acid metabolism

Serine is derived from 3-phospho-D-glycerate, an intermediate of glycolysis, and glycine is derived from serine. Threonine is an essential amino acid, which animals cannot synthesize. In bacteria and plants, threonine is derived from aspartate.
